L-valine biosynthesis in Haloferax profundi

Class: Amino-acid biosynthesis. Proteins placed by automatic annotation (unreviewed entries).

Sub-pathway: L-valine from pyruvate
Step 1 of 4: acetolactate synthase (EC 2.2.1.6). Genes: AUR66_05470 (A0A0W1SWX4)
  2 pyruvate + H(+) = (2S)-2-acetolactate + CO2 [RHEA:25249]
Step 2 of 4: ketol-acid reductoisomerase (NADP(+)) (EC 1.1.1.86); ketol-acid reductoisomerase [NAD(P)(+)] (EC 1.1.1.383); ketol-acid reductoisomerase (NAD(+)) (EC 1.1.1.382). Genes: ilvC (AUR66_05460, A0A0W1SWZ6)
  (2R)-2,3-dihydroxy-3-methylbutanoate + NADP(+) = (2S)-2-acetolactate + NADPH + H(+) [RHEA:22068]
  (2R,3R)-2,3-dihydroxy-3-methylpentanoate + NADP(+) = (S)-2-ethyl-2-hydroxy-3-oxobutanoate + NADPH + H(+) [RHEA:13493]
  (2R)-2,3-dihydroxy-3-methylbutanoate + NAD(+) = (2S)-2-acetolactate + NADH + H(+) [RHEA:30627]
Step 3 of 4: dihydroxy-acid dehydratase (EC 4.2.1.9). Genes: ilvD (AUR66_13385, A0A0W1SN28)
  (2R,3R)-2,3-dihydroxy-3-methylpentanoate = (S)-3-methyl-2-oxopentanoate + H2O [RHEA:27694]
  (2R)-2,3-dihydroxy-3-methylbutanoate = 3-methyl-2-oxobutanoate + H2O [RHEA:24809]
Step 4 of 4: branched-chain-amino-acid transaminase (EC 2.6.1.42). Genes: ilvE (AUR66_09730, A0A0W1STE9)
  L-isoleucine + 2-oxoglutarate = (S)-3-methyl-2-oxopentanoate + L-glutamate [RHEA:24801]
  L-valine + 2-oxoglutarate = 3-methyl-2-oxobutanoate + L-glutamate [RHEA:24813]
  L-leucine + 2-oxoglutarate = 4-methyl-2-oxopentanoate + L-glutamate [RHEA:18321]

Not placed at a step:
Other members. Genes: AUR66_05465 (A0A0W1SY59)
